GDP-L-fucose biosynthesis via de novo pathway in Planococcus versutus

Class: Nucleotide-sugar biosynthesis. Proteins placed by automatic annotation (unreviewed entries).

Sub-pathway: GDP-L-fucose from GDP-alpha-D-mannose
Step 2 of 2: GDP-L-fucose synthase (EC 1.1.1.271). Genes: fcl (I858_011565, A0A1B1S368)
  GDP-beta-L-fucose + NADP(+) = GDP-4-dehydro-alpha-D-rhamnose + NADPH + H(+) [RHEA:18885]
